730.57 (emmamglass/Bacterial_Pathogens_GENRE_Database): Valine, leucine and isoleucine degradation
Organism: Pseudactinobacillus ducreyi
9 reactions and 2 genes.
The model file names no subsystems; reactions are grouped by the subsystem or pathway that their identifiers have in BiGG, VMH, KEGG or MetaCyc, so a group may be only a fragment of its pathway.
Identifiers like dex:HWD60_13890 are KEGG genes, often of other species, which seem to stand in for this genome's matching genes.

reaction | equation | compartment | EC | gene rule | PMID
rxn02949_c: (S)-3-Hydroxyisobutyryl-CoA hydro-lyase | Methacrylyl-CoA + H2O <-> (S)-3-Hydroxyisobutyryl-CoA | cytosol | 4.2.1.17 | dex:HWD60_13890 | -
rxn35541_c: Enoyl-Coa Hydratase, 3-Hydroxyisovaleryl-Coa Forming | Dimethylacryloyl-CoA + H2O <-> 3-Hydroxyisovaleryl-CoA | cytosol | 4.2.1.17 | dex:HWD60_13890 | -
rxn37861_c: Unsaturated Acyl-Coa Hydratase | 2-methyl-3-hydroxy-butyryl-CoA <-> Tiglyl-CoA + H2O | cytosol | 4.2.1.17 | dex:HWD60_13890 | -
rxn35554_c: 3-methyl-2-oxobutanoate dehydrogenase, 4-Methyl-2-oxopentanoate transforming | 4MOP + TPP + H+ <-> 3-Methyl-1-hydroxybutyl-TPP + CO2 | cytosol | 1.2.4.4 | sta:STHERM_c19760 | -
rxn07433_c: rxn07433 | Lipoamide + 3-Methyl-1-hydroxybutyl-TPP <-> S-(3-Methylbutanoyl)-dihydrolipoamide-E + TPP + H+ | cytosol | 1.2.4.4 | sta:STHERM_c19760 | -
rxn07435_c: rxn07435 | Lipoamide + 2-Methyl-1-hydroxybutyl-TPP <-> S-(2-Methylbutanoyl)-dihydrolipoamide-E + TPP + H+ | cytosol | 1.2.4.4 | sta:STHERM_c19760 | -
rxn35553_c: 3-methyl-2-oxobutanoate dehydrogenase, 3-Methyl-2-oxopentanoate transforming | 3MOP + TPP + H+ <-> CO2 + 2-Methyl-1-hydroxybutyl-TPP | cytosol | 1.2.4.4 | sta:STHERM_c19760 | -
rxn35551_c: 3-methyl-2-oxobutanoate dehydrogenase, 2-Methyl-1-hydroxypropyl-ThPP transforming | 2-Methyl-1-hydroxypropyl-TPP + Lipoamide <-> TPP + S-(2-Methylpropionyl)-dihydrolipoamide | cytosol | 1.2.4.4 | sta:STHERM_c19760 | -
rxn35549_c: 3-methyl-2-oxobutanoate dehydrogenase | TPP + H+ + 3-Methyl-2-oxobutanoate <-> CO2 + 2-Methyl-1-hydroxypropyl-TPP | cytosol | 1.2.4.4 | sta:STHERM_c19760 | -